Pathway: Fructose and mannose metabolism - Propionibacterium freudenreichii subsp. shermanii CIRM-BIA1
KEGG pathway pfr00051
Organism: Propionibacterium freudenreichii subsp. shermanii CIRM-BIA1 (Prokaryotes > Bacteria > Actinomycetota > Propionibacterium)
Projected from a reference pathway through KEGG orthologs, so not all of it need apply to this organism.
Class: Metabolism > Carbohydrate metabolism

## GDP-Man biosynthesis, Fru-6P => GDP-Man (module M01000, partly present)
1. D-Fructose 6-phosphate <=> D-Mannose 6-phosphate. D-Mannose 6-phosphate <=> D-Fructose 6-phosphate (R00772, EC 5.3.1.8). Catalysed by mannose-6-phosphate isomerase: manA (PFREUD_18490).
2. D-Mannose 6-phosphate <=> D-Mannose 1-phosphate. Reaction R01818. No gene is listed for this step.
3. D-Mannose 1-phosphate => GDP-mannose. GTP + D-Mannose 1-phosphate <=> Diphosphate + GDP-mannose (R00885, EC 2.7.7.13). Catalysed by mannose-1-phosphate guanylyltransferase: manC (PFREUD_07330).

## Further reactions
- D-Fructose => D-Fructose 6-phosphate. ATP + D-Fructose <=> ADP + D-Fructose 6-phosphate (R00760, EC 2.7.1.4). Catalysed by fructokinase: frk (PFREUD_03920).
- D-Fructose 6-phosphate => D-Fructose 1,6-bisphosphate. ATP + D-Fructose 6-phosphate <=> ADP + D-Fructose 1,6-bisphosphate (R00756, EC 2.7.1.11). Catalysed by ATP-dependent phosphofructokinase / diphosphate-dependent phosphofructokinase: pfkA (PFREUD_08290).
- D-Fructose 6-phosphate <=> D-Fructose 1,6-bisphosphate. Diphosphate + D-Fructose 6-phosphate <=> Orthophosphate + D-Fructose 1,6-bisphosphate (R00764, EC 2.7.1.90). Catalysed by diphosphate-dependent phosphofructokinase: pfp_(pfk) (PFREUD_12040); ATP-dependent phosphofructokinase / diphosphate-dependent phosphofructokinase: pfkA.
- D-Fructose 1,6-bisphosphate <=> D-Glyceraldehyde 3-phosphate. D-Fructose 1,6-bisphosphate <=> Glycerone phosphate + D-Glyceraldehyde 3-phosphate (R01068, EC 4.1.2.13). Catalysed by fructose-bisphosphate aldolase, class I: fba2 (PFREUD_23890); fructose-bisphosphate aldolase, class II: fba1 (PFREUD_19150).
- D-Glyceraldehyde 3-phosphate <=> Glycerone phosphate (R01015, EC 5.3.1.1). Catalysed by triosephosphate isomerase (TIM): tpi1 (PFREUD_15110).
- D-Fructose 1-phosphate <=> Glycerone phosphate + D-Glyceraldehyde (R02568, EC 4.1.2.13). Catalysed by fructose-bisphosphate aldolase, class I: fba2; fructose-bisphosphate aldolase, class II: fba1.
- D-Mannose => D-Mannose 6-phosphate. Protein N(pi)-phospho-L-histidine + D-Mannose <=> Protein histidine + D-Mannose 6-phosphate (R02630, EC 2.7.1.191). Catalysed by mannose PTS system EIIA component: PFREUD_10820.
- D-Allose 6-phosphate <=> D-Allulose 6-phosphate (R09030, EC 5.3.1.6). Catalysed by ribose 5-phosphate isomerase B: rpiB3 (PFREUD_21660), rpiB2 (PFREUD_22430), rpiB1 (PFREUD_22870).
